Organism: Marvinbryantia formatexigens DSM 14469, genome GCF_025148285.1 (Clostridia); 12 of 12 orthologous groups of one pathway present.

- ArgA, N-acetylglutamate synthase (COG1246; EC 2.3.1.1): NQ534_RS04935 (WP_006860796.1, 159 aa), NQ534_RS16375 (WP_006863385.1, 152 aa)
- ArgJ, Glutamate N-acetyltransferase (ornithine transacetylase) (COG1364; EC 2.3.1.1;EC 2.3.1.35): NQ534_RS17715 (WP_006862559.1, 407 aa)
- ArgB, N-acetylglutamate kinase (COG0548; EC 2.7.2.8): NQ534_RS17720 (WP_074679897.1, 297 aa)
- ArgC, N-acetyl-gamma-glutamylphosphate reductase (COG0002; EC 1.2.1.38): NQ534_RS17705 (WP_040783737.1, 346 aa)
- ArgD, Acetylornithine aminotransferase (COG0160; EC 2.6.1.11): NQ534_RS06630 (WP_040782802.1, 449 aa)
- ArgD, Acetylornithine aminotransferase (COG4992; EC 2.6.1.11;EC 2.6.1.17): NQ534_RS17725 (WP_040783740.1, 398 aa)
- ArgE, Acetylornithine deacetylase (COG0624; EC 3.5.1.16): NQ534_RS02545 (WP_006863567.1, 438 aa), NQ534_RS06230 (WP_260043420.1, 492 aa), NQ534_RS11550 (WP_074679980.1, 464 aa), NQ534_RS20405 (WP_006861828.1, 465 aa)
- CarA, Carbamoylphosphate synthase small subunit (COG0505; EC 6.3.5.5): NQ534_RS17210 (WP_040785070.1, 357 aa)
- CarB, Carbamoylphosphate synthase large subunit (COG0458; EC 6.3.5.5): NQ534_RS06525 (WP_006861423.1, 1075 aa), NQ534_RS17215 (WP_006864023.1, 1065 aa), NQ534_RS18930 (WP_040782502.1, 421 aa)
- ArgF, Ornithine carbamoyltransferase (COG0078; EC 2.1.3.3): NQ534_RS04940 (WP_242655317.1, 288 aa), NQ534_RS14795 (WP_006861564.1, 331 aa)
- ArgG, Argininosuccinate synthase (COG0137; EC 6.3.4.5): NQ534_RS17700 (WP_006862556.1, 409 aa)
- ArgH, Argininosuccinate lyase (COG0165; EC 4.3.2.1): NQ534_RS20565 (WP_040783055.1, 459 aa)

Pathway or system: Arginine biosynthesis.
